A KEGG organism pathway
Organism: Candidatus Promineifilum breve (Prokaryotes > Bacteria > Chloroflexota > Promineifilum)
The steps and any description are KEGG's general ones. This genome's genes are matched to them by orthology.

[Reaction sequence 1]
1. L-Leucine <=> 4-Methyl-2-oxopentanoate. L-Leucine + 2-Oxoglutarate <=> 4-Methyl-2-oxopentanoate + L-Glutamate (R01090, EC 2.6.1.42). Catalysed by branched-chain amino acid aminotransferase: ilvE (CFX0092_B0462), CFX0092_B0108.
2. 4-Methyl-2-oxopentanoate + Enzyme N6-(lipoyl)lysine => [Dihydrolipoyllysine-residue (2-methylpropanoyl)transferase] S-(3-methylbutanoyl)dihydrolipoyllysine. 4-Methyl-2-oxopentanoate + Thiamin diphosphate <=> 3-Methyl-1-hydroxybutyl-ThPP + CO2 (R07601, EC 1.2.4.4). Catalysed by 2-oxoisovalerate dehydrogenase E1 component: CFX0092_A0646. Then: 3-Methyl-1-hydroxybutyl-ThPP + Enzyme N6-(lipoyl)lysine <=> [Dihydrolipoyllysine-residue (2-methylpropanoyl)transferase] S-(3-methylbutanoyl)dihydrolipoyllysine + Thiamin diphosphate (R07602, EC 1.2.4.4). Catalysed by 2-oxoisovalerate dehydrogenase E1 component: CFX0092_A0646.
3. [Dihydrolipoyllysine-residue (2-methylpropanoyl)transferase] S-(3-methylbutanoyl)dihydrolipoyllysine => 3-Methylbutanoyl-CoA + Enzyme N6-(dihydrolipoyl)lysine. 3-Methylbutanoyl-CoA + Enzyme N6-(dihydrolipoyl)lysine <=> CoA + [Dihydrolipoyllysine-residue (2-methylpropanoyl)transferase] S-(3-methylbutanoyl)dihydrolipoyllysine (R04097, EC 2.3.1.168). Catalysed by 2-oxoisovalerate dehydrogenase E2 component (dihydrolipoyl transacylase): CFX0092_A3486.
4. Enzyme N6-(dihydrolipoyl)lysine => Enzyme N6-(lipoyl)lysine. Enzyme N6-(dihydrolipoyl)lysine + NAD+ <=> Enzyme N6-(lipoyl)lysine + NADH + H+ (R07618, EC 1.8.1.4). Catalysed by dihydrolipoyl dehydrogenase: lpd (CFX0092_A1710).
5. From the product of step 3: 3-Methylbutanoyl-CoA => 3-Methylcrotonyl-CoA. 3-Methylbutanoyl-CoA + FAD <=> 3-Methylcrotonyl-CoA + FADH2 (R04095, EC 1.3.8.7). Catalysed by acyl-CoA dehydrogenase: CFX0092_A0394, mmgC (CFX0092_A3288), CFX0092_A0395, CFX0092_A1261, CFX0092_A3243.
6. 3-Methylcrotonyl-CoA => 3-Methylglutaconyl-CoA. ATP + 3-Methylcrotonyl-CoA + HCO3- <=> ADP + Orthophosphate + 3-Methylglutaconyl-CoA (R04138, EC 6.4.1.4). Catalysed by 3-methylcrotonyl-CoA carboxylase alpha subunit: pycA (CFX0092_A2185); 3-methylcrotonyl-CoA carboxylase beta subunit: CFX0092_A0426, CFX0092_A2467.
7. 3-Methylglutaconyl-CoA <=> (S)-3-Hydroxy-3-methylglutaryl-CoA. (S)-3-Hydroxy-3-methylglutaryl-CoA <=> 3-Methylglutaconyl-CoA + H2O (R02085, EC 4.2.1.18). Catalysed by methylglutaconyl-CoA hydratase: CFX0092_A1865.
8. (S)-3-Hydroxy-3-methylglutaryl-CoA => Acetoacetate. (S)-3-Hydroxy-3-methylglutaryl-CoA <=> Acetyl-CoA + Acetoacetate (R01360, EC 4.1.3.4). Catalysed by hydroxymethylglutaryl-CoA lyase: mvaB (CFX0092_A0405).

[Reaction sequence 2]
1. Propanoyl-CoA => (S)-Methylmalonyl-CoA. ATP + Propanoyl-CoA + HCO3- <=> ADP + Orthophosphate + (S)-Methylmalonyl-CoA (R01859, EC 6.4.1.3). Catalysed by propionyl-CoA carboxylase beta subunit: pccB (CFX0092_A3268).
2. (S)-Methylmalonyl-CoA <=> (R)-Methylmalonyl-CoA. (R)-Methylmalonyl-CoA <=> (S)-Methylmalonyl-CoA (R02765, EC 5.1.99.1). Catalysed by methylmalonyl-CoA/ethylmalonyl-CoA epimerase: CFX0092_A1711.
3. (R)-Methylmalonyl-CoA <=> Succinyl-CoA (R00833, EC 5.4.99.2). Catalysed by methylmalonyl-CoA mutase: CFX0092_B0385, yliK (CFX0092_B0389); methylmalonyl-CoA mutase, N-terminal domain: CFX0092_A0850; methylmalonyl-CoA mutase, C-terminal domain: G040G09 (CFX0092_A0940).

[Further reactions]
3-Methyl-2-oxobutanoic acid + Thiamin diphosphate => 2-Methyl-1-hydroxypropyl-ThPP. 3-Methyl-2-oxobutanoic acid + Thiamin diphosphate <=> 2-Methyl-1-hydroxypropyl-ThPP + CO2 (R07599, EC 1.2.4.4). Catalysed by 2-oxoisovalerate dehydrogenase E1 component: CFX0092_A0646.
2-Methyl-1-hydroxypropyl-ThPP + Enzyme N6-(lipoyl)lysine <=> [Dihydrolipoyllysine-residue (2-methylpropanoyl)transferase] S-(2-methylpropanoyl)dihydrolipoyllysine + Thiamin diphosphate (R07600, EC 1.2.4.4). Catalysed by 2-oxoisovalerate dehydrogenase E1 component: CFX0092_A0646.
(S)-3-Methyl-2-oxopentanoic acid + Thiamin diphosphate => 2-Methyl-1-hydroxybutyl-ThPP. (S)-3-Methyl-2-oxopentanoic acid + Thiamin diphosphate <=> 2-Methyl-1-hydroxybutyl-ThPP + CO2 (R07603, EC 1.2.4.4). Catalysed by 2-oxoisovalerate dehydrogenase E1 component: CFX0092_A0646.
Enzyme N6-(lipoyl)lysine + 2-Methyl-1-hydroxybutyl-ThPP => [Dihydrolipoyllysine-residue (2-methylpropanoyl)transferase] S-(2-methylbutanoyl)dihydrolipoyllysine + Thiamin diphosphate. 2-Methyl-1-hydroxybutyl-ThPP + Enzyme N6-(lipoyl)lysine <=> [Dihydrolipoyllysine-residue (2-methylpropanoyl)transferase] S-(2-methylbutanoyl)dihydrolipoyllysine + Thiamin diphosphate (R07604, EC 1.2.4.4). Catalysed by 2-oxoisovalerate dehydrogenase E1 component: CFX0092_A0646.
[Dihydrolipoyllysine-residue (2-methylpropanoyl)transferase] S-(2-methylbutanoyl)dihydrolipoyllysine => (S)-2-Methylbutanoyl-CoA + Enzyme N6-(dihydrolipoyl)lysine. (S)-2-Methylbutanoyl-CoA + Enzyme N6-(dihydrolipoyl)lysine <=> CoA + [Dihydrolipoyllysine-residue (2-methylpropanoyl)transferase] S-(2-methylbutanoyl)dihydrolipoyllysine (R03174, EC 2.3.1.168). Catalysed by 2-oxoisovalerate dehydrogenase E2 component (dihydrolipoyl transacylase): CFX0092_A3486.
(S)-2-Methylbutanoyl-CoA => 2-Methylbut-2-enoyl-CoA. (S)-2-Methylbutanoyl-CoA + Acceptor <=> 2-Methylbut-2-enoyl-CoA + Reduced acceptor (R03172, EC 1.3.8.7). Catalysed by acyl-CoA dehydrogenase: CFX0092_A0394, mmgC, CFX0092_A0395, CFX0092_A1261, CFX0092_A3243.
2-Methylbut-2-enoyl-CoA => (2S,3S)-3-Hydroxy-2-methylbutanoyl-CoA. (2S,3S)-3-Hydroxy-2-methylbutanoyl-CoA <=> 2-Methylbut-2-enoyl-CoA + H2O (R04204, EC 4.2.1.17). Catalysed by enoyl-CoA hydratase: fadB (CFX0092_A2713).
2-Methylacetoacetyl-CoA => Propanoyl-CoA + Acetyl-CoA. Propanoyl-CoA + Acetyl-CoA <=> CoA + 2-Methylacetoacetyl-CoA (R00927, EC 2.3.1.16). Catalysed by acetyl-CoA acyltransferase: fadA (CFX0092_A0392).
Acetyl-CoA <=> Acetoacetyl-CoA. 2 Acetyl-CoA <=> CoA + Acetoacetyl-CoA (R00238, EC 2.3.1.16, 2.3.1.9). Catalysed by acetyl-CoA C-acetyltransferase: CFX0092_B0457, CFX0092_A1658, CFX0092_A1205, fadA (CFX0092_A2260); acetyl-CoA acyltransferase: fadA.
Acetyl-CoA + Acetoacetyl-CoA => (S)-3-Hydroxy-3-methylglutaryl-CoA. (S)-3-Hydroxy-3-methylglutaryl-CoA + CoA <=> Acetyl-CoA + H2O + Acetoacetyl-CoA (R01978, EC 2.3.3.10). Catalysed by hydroxymethylglutaryl-CoA synthase: CFX0092_A1659.
[Dihydrolipoyllysine-residue (2-methylpropanoyl)transferase] S-(2-methylpropanoyl)dihydrolipoyllysine => 2-Methylpropanoyl-CoA + Enzyme N6-(dihydrolipoyl)lysine. 2-Methylpropanoyl-CoA + Enzyme N6-(dihydrolipoyl)lysine <=> CoA + [Dihydrolipoyllysine-residue (2-methylpropanoyl)transferase] S-(2-methylpropanoyl)dihydrolipoyllysine (R02662, EC 2.3.1.168). Catalysed by 2-oxoisovalerate dehydrogenase E2 component (dihydrolipoyl transacylase): CFX0092_A3486.
2-Methylpropanoyl-CoA => 2-Methylprop-2-enoyl-CoA. 2-Methylpropanoyl-CoA + Acceptor <=> 2-Methylprop-2-enoyl-CoA + Reduced acceptor (R02661, EC 1.3.8.7). Catalysed by acyl-CoA dehydrogenase: CFX0092_A0394, mmgC, CFX0092_A0395, CFX0092_A1261, CFX0092_A3243.
2-Methylprop-2-enoyl-CoA => (S)-3-Hydroxyisobutyryl-CoA. 2-Methylprop-2-enoyl-CoA + H2O <=> (S)-3-Hydroxyisobutyryl-CoA (R04224, EC 4.2.1.17). Catalysed by enoyl-CoA hydratase: fadB.
3-Methylcrotonyl-CoA <=> 3-Hydroxyisovaleryl-CoA. 3-Hydroxyisovaleryl-CoA <=> 3-Methylcrotonyl-CoA + H2O (R04137, EC 4.2.1.17). Catalysed by enoyl-CoA hydratase: fadB.
L-Valine <=> 3-Methyl-2-oxobutanoic acid. L-Valine + 2-Oxoglutarate <=> 3-Methyl-2-oxobutanoic acid + L-Glutamate (R01214, EC 2.6.1.42). Catalysed by branched-chain amino acid aminotransferase: ilvE, CFX0092_B0108.
L-Isoleucine <=> (S)-3-Methyl-2-oxopentanoic acid. L-Isoleucine + 2-Oxoglutarate <=> (S)-3-Methyl-2-oxopentanoic acid + L-Glutamate (R02199, EC 2.6.1.42). Catalysed by branched-chain amino acid aminotransferase: ilvE, CFX0092_B0108.

This pathway is Valine, leucine and isoleucine degradation - Candidatus Promineifilum breve.
KEGG pathway pbf00280
Class: Metabolism > Amino acid metabolism

[Modules complete in this genome]
Leucine degradation, leucine => acetoacetate + acetyl-CoA (M00036)
